Organism: Actinokineospora bangkokensis. Proteins placed by automatic annotation (unreviewed entries).

Sub-pathway: menaquinol from 1,4-dihydroxy-2-naphthoate
Step 1 of 2: 1,4-dihydroxy-2-naphthoate polyprenyltransferase (EC 2.5.1.74). Genes: menA (BJP25_29410, A0A1Q9LGI6)
  an all-trans-polyprenyl diphosphate + 1,4-dihydroxy-2-naphthoate + H(+) = a 2-demethylmenaquinol + CO2 + diphosphate [RHEA:26478]
Step 2 of 2: demethylmenaquinone methyltransferase (EC 2.1.1.163). Genes: menG (BJP25_29350, A0A1Q9LFC2)
  a 2-demethylmenaquinol + S-adenosyl-L-methionine = a menaquinol + S-adenosyl-L-homocysteine + H(+) [RHEA:42640]

Not placed at a step:
Member: o-succinylbenzoate synthase (EC 4.2.1.113). Genes: menC (BJP25_02175, A0A1Q9LE32)
  (1R,6R)-6-hydroxy-2-succinyl-cyclohexa-2,4-diene-1-carboxylate = 2-succinylbenzoate + H2O [RHEA:10196]
Member: 2-succinyl-5-enolpyruvyl-6-hydroxy-3-cyclohexene-1-carboxylic-acid synthase (EC 2.2.1.9). Genes: menD (BJP25_29435, A0A1Q9LFI1)
  isochorismate + 2-oxoglutarate + H(+) = 5-enolpyruvoyl-6-hydroxy-2-succinyl-cyclohex-3-ene-1-carboxylate + CO2 [RHEA:25593]
Member: 1,4-dihydroxy-2-naphthoyl-CoA synthase (EC 4.1.3.36). Genes: menB (BJP25_29425, A0A1Q9LFA0)
  2-succinylbenzoyl-CoA + H(+) = 1,4-dihydroxy-2-naphthoyl-CoA + H2O [RHEA:26562]

Pathway: menaquinone biosynthesis (quinol/quinone metabolism) in Actinokineospora bangkokensis.
